A KEGG organism pathway
Organism: Pseudobacillus badius (Prokaryotes > Bacteria > Bacilli > Pseudobacillus)
Projected from a reference pathway through KEGG orthologs, so not all of it need apply to this organism.

## Reactions
* trans,trans-Farnesyl diphosphate => Presqualene diphosphate. 2 trans,trans-Farnesyl diphosphate <=> Diphosphate + Presqualene diphosphate (R00702, EC 2.5.1.21). Catalysed by farnesyl-diphosphate farnesyltransferase: K7T73_14480.
* Presqualene diphosphate => Squalene. Presqualene diphosphate + NADPH + H+ <=> Diphosphate + Squalene + NADP+ (R02872, EC 2.5.1.21). Catalysed by farnesyl-diphosphate farnesyltransferase: K7T73_14480.

This pathway is Steroid biosynthesis - Pseudobacillus badius.
KEGG pathway bbad00100
Class: Metabolism > Lipid metabolism
